A KEGG organism pathway
Organism: Mesocricetus auratus (golden hamster) (Eukaryotes > Animals > Mammals > Rodents)
Derived from the reference map by orthology, which does not show that the pathway is active here.

Reactions
* 2-trans,6-trans-Farnesal => Farnesoic acid. 2-trans,6-trans-Farnesal + NAD+ + H2O <=> Farnesoic acid + NADH + H+ (R08146, EC 1.2.1.3). Catalysed by aldehyde dehydrogenase (NAD+): Aldh3a2 (101827997), Aldh2 (101831877), Aldh1b1 (101842889).

The pathway described above: Insect hormone biosynthesis - Mesocricetus auratus (golden hamster)
KEGG pathway maua00981
Class: Metabolism > Metabolism of terpenoids and polyketides
